Organism: Enterococcus sulfureus ATCC 49903. Proteins placed by automatic annotation (unreviewed entries).

Sub-pathway: D-ribose 5-phosphate from D-ribulose 5-phosphate (non-oxidative stage)
Step 1 of 1: ribose-5-phosphate isomerase (EC 5.3.1.6). Genes: rpiA (I573_01017, S0KZG0)
  aldehydo-D-ribose 5-phosphate = D-ribulose 5-phosphate [RHEA:14657]

Sub-pathway: D-ribulose 5-phosphate from D-glucose 6-phosphate (oxidative stage)
Step 1 of 3: glucose-6-phosphate dehydrogenase (NADP(+)) (EC 1.1.1.49); glucose-6-phosphate dehydrogenase [NAD(P)(+)] (EC 1.1.1.363). Genes: zwf (I573_00068, S0PEA3)
  D-glucose 6-phosphate + NADP(+) = 6-phospho-D-glucono-1,5-lactone + NADPH + H(+) [RHEA:15841]
Step 3 of 3: phosphogluconate dehydrogenase (NADP(+)-dependent, decarboxylating) (EC 1.1.1.44). Genes: I573_00004 (S0LFY2)
  6-phospho-D-gluconate + NADP(+) = D-ribulose 5-phosphate + CO2 + NADPH [RHEA:10116]

Pathway: pentose phosphate pathway (carbohydrate degradation) in Enterococcus sulfureus ATCC 49903.
